L-proline biosynthesis in Mesobacillus foraminis

Class: Amino-acid biosynthesis. Proteins placed by automatic annotation (unreviewed entries).

Sub-pathway: L-glutamate 5-semialdehyde from L-glutamate
Step 1 of 2: glutamate 5-kinase (EC 2.7.2.11). Genes: proB (EV146_10490, A0A4R2BHF4), proB (EV146_10281, A0A4V2RE31)
  L-glutamate + ATP = L-glutamyl 5-phosphate + ADP [RHEA:14877]
Step 2 of 2: glutamate-5-semialdehyde dehydrogenase (EC 1.2.1.41). Genes: proA (EV146_10489, A0A4R2BHT1), proA (EV146_10280, A0A4R2BLL5)
  L-glutamate 5-semialdehyde + phosphate + NADP(+) = L-glutamyl 5-phosphate + NADPH + H(+) [RHEA:19541]

Sub-pathway: L-glutamate 5-semialdehyde from L-ornithine
Step 1 of 1: ornithine aminotransferase (EC 2.6.1.13). Genes: rocD (EV146_111192, A0A4R2B8G8)
  a 2-oxocarboxylate + L-ornithine = L-glutamate 5-semialdehyde + an L-alpha-amino acid [RHEA:13877]

Sub-pathway: L-proline from L-glutamate 5-semialdehyde
Step 1 of 1: pyrroline-5-carboxylate reductase (EC 1.5.1.2). Genes: proC (EV146_109110, A0A4R2BBP4), proC (EV146_107346, A0A4R2BCJ9)
  L-proline + NAD(+) = (S)-1-pyrroline-5-carboxylate + NADH + 2 H(+) [RHEA:14105]
  L-proline + NADP(+) = (S)-1-pyrroline-5-carboxylate + NADPH + 2 H(+) [RHEA:14109]
Step 1 of 1: pyrroline-5-carboxylate reductase (EC 1.5.1.2). Genes: proC (EV146_1114, A0A4R2B5W5), proC (EV146_10491, A0A4R2BJ33)
  L-proline + NADP(+) = (S)-1-pyrroline-5-carboxylate + NADPH + 2 H(+) [RHEA:14109]
  L-proline + NAD(+) = (S)-1-pyrroline-5-carboxylate + NADH + 2 H(+) [RHEA:14105]
